DTTP biosynthesis in Micromonospora citrea

Class: Pyrimidine metabolism. Proteins placed by automatic annotation (unreviewed entries).

Member: thymidylate synthase (FAD) (EC 2.1.1.148). Genes: thyX (GA0070606_1747, A0A1C6UAK9)
  dUMP + (6R)-5,10-methylene-5,6,7,8-tetrahydrofolate + NADPH + H(+) = dTMP + (6S)-5,6,7,8-tetrahydrofolate + NADP(+) [RHEA:29043]
